# beta-Alanine metabolism - Acinetobacter lanii
KEGG pathway alj00410
Organism: Acinetobacter lanii (Prokaryotes > Bacteria > other Gammaproteobacteria > Acinetobacter)
The steps and any description are KEGG's general ones. This genome's genes are matched to them by orthology.
Class: Metabolism > Metabolism of other amino acids

Reactions:
  Propanoyl-CoA <=> Propenoyl-CoA. Electron-transferring flavoprotein + Propanoyl-CoA <=> Reduced electron-transferring flavoprotein + Propenoyl-CoA (R04432, EC 1.3.8.1). Catalysed by butyryl-CoA dehydrogenase: G8D99_06560.
  Propenoyl-CoA <=> 3-Hydroxypropionyl-CoA. 3-Hydroxypropionyl-CoA <=> Propenoyl-CoA + H2O (R03045, EC 4.2.1.17). Catalysed by enoyl-CoA hydratase: G8D99_06565, G8D99_08195, G8D99_08520; 3-hydroxyacyl-CoA dehydrogenase / enoyl-CoA hydratase / 3-hydroxybutyryl-CoA epimerase: G8D99_12335; 3-hydroxyacyl-CoA dehydrogenase / enoyl-CoA hydratase / 3-hydroxybutyryl-CoA epimerase / enoyl-CoA isomerase: fadB (G8D99_14055).
  3-Oxopropanoate => Acetyl-CoA. 3-Oxopropanoate + CoA + NAD+ <=> Acetyl-CoA + CO2 + NADH + H+ (R00705, EC 1.2.1.18, 1.2.1.27). Catalysed by malonate-semialdehyde dehydrogenase (acetylating) / methylmalonate-semialdehyde dehydrogenase: G8D99_06545.
  3-Oxopropanoate => Acetyl-CoA. 3-Oxopropanoate + CoA + NADP+ <=> Acetyl-CoA + CO2 + NADPH + H+ (R00706, EC 1.2.1.18). Catalysed by malonate-semialdehyde dehydrogenase (acetylating) / methylmalonate-semialdehyde dehydrogenase: G8D99_06545.
  beta-Alanine => Pantothenate. ATP + (R)-Pantoate + beta-Alanine <=> AMP + Diphosphate + Pantothenate (R02473, EC 6.3.2.1). Catalysed by pantoate--beta-alanine ligase: G8D99_12720.
  L-Aspartate => beta-Alanine. L-Aspartate <=> beta-Alanine + CO2 (R00489, EC 4.1.1.11). Catalysed by aspartate 1-decarboxylase: G8D99_11235.
  3-Aminopropanal => beta-Alanine. 3-Aminopropanal + NAD+ + H2O <=> beta-Alanine + NADH + H+ (R00904, EC 1.2.1.3). Catalysed by aldehyde dehydrogenase (NAD+): G8D99_09370.
  4-Aminobutyraldehyde => 4-Aminobutanoate. 4-Aminobutyraldehyde + NAD+ + H2O <=> 4-Aminobutanoate + NADH + H+ (R02549, EC 1.2.1.3). Catalysed by aldehyde dehydrogenase (NAD+): G8D99_09370.
